Protein homeostasis > ubiquitin-proteasome system > ubiquitin-fold protein conjugation > Cullin-based ubiquitylation complexes > CUL4-DDB1 E3 ubiquitin ligase complexes > substrate adaptor activities > COP1-SPA substrate adaptor subcomplex > component COP1
Ceratophyllum demersum, MapMan bin assignment (PLAZA 5.0)

Identifier: 19.2.2.8.3.4.4.1
Parent bin: Protein homeostasis > ubiquitin-proteasome system > ubiquitin-fold protein conjugation > Cullin-based ubiquitylation complexes > CUL4-DDB1 E3 ubiquitin ligase complexes > substrate adaptor activities > COP1-SPA substrate adaptor subcomplex

Genes assigned to this bin (1):
- CDE07G0527
